Carbohydrate-active enzymes of one genome, by CAZy family (JGI protein ids).
Glycoside Hydrolases (GH) in 272 proteins; GlycosylTransferases (GT) in 105 proteins; Polysaccharide Lyases (PL) in 7 proteins; Carbohydrate Esterases (CE) in 14 proteins; Auxiliary Activitys (AA) in 37 proteins; Carbohydrate-Binding Modules (CBM) in 69 proteins

GH1
  128947
  335538
GH2
  373325
  405531
  380098
  91618
  204349
  164196
  49013
  89629
  414422
GH3
  397324
  311488
  424841
  414645
  192369
  240217
  392518
  384554
  49300
  112036
  412465
  415740
  398654
  414682
  397217
  57722
  414294
GH5
  393977
  138486
  391769
  388670
  363248
  168331
  394502
  407897
GH5+CBM1
  379369
GH7+CBM1
  408231
  377082
GH10
  392684
  417783
GH11
  233763
  381127
GH12
  408648
  405456
  390921
  408647
GH13
  406498
  11271
  399885
  42362
GH13+GH133
  407736
GH15
  174958
GH15+CBM20
  412050
GH16
  425552
  410832
  314246
  147196
  321405
  251017
  13960
  372184
  220543
  383124
  388953
  408546
  374912
  417888
  191615
  423126
GH17
  392954
  418394
  11708
  388357
  111699
  45390
GH18
  407320
  281546
  410242
  416397
  418436
  364153
  404187
  403802
  416018
  154025
  421114
  385670
  390719
  420096
  411332
  224639
  400331
  419990
  75480
GH18+CBM1
  29804
  420286
  179908
  381780
GH20
  343592
  43594
  402817
GH24
  135678
GH25
  397454
GH27
  390283
  398050
  393465
  422535
  418473
  178238
  414636
  409822
  402739
GH28
  423114
  204311
  410275
  138296
GH30
  105486
  239515
  376950
  381265
GH31
  415310
  401214
  372746
  376368
  192794
GH35
  366752
GH36
  412973
  412544
GH37
  340533
  408655
GH38
  383226
GH39
  423122
GH43
  391325
GH43+CBM66
  293844
GH43+CBM91
  127189
GH45
  124850
GH45+CBM1
  186447
GH47
  250750
  74012
  270284
  407509
  411602
  425605
  376858
GH47+AA12
  412252
GH49
  394674
GH54+CBM42
  398946
  372413
GH55
  421355
  91644
  422976
  378944
  410618
  192334
  376640
  303328
  411919
  382446
GH62
  392614
GH63
  223346
GH64
  398722
  123017
  245064
GH65
  421081
GH65+CBMnc
  310076
GH67
  210503
GH71
  414383
  274916
  412641
  411067
GH71+CBM24
  123418
  422097
GH71+CBM24+CBM24
  415765
GH71+CBM24+CBM24+CBM24+CBM50
  424636
GH72
  181409
  292698
  318808
GH72+CBM43
  391223
GH74+CBM1
  50749
GH75
  392936
  381858
  377190
  418289
  397727
GH76
  219924
  380612
  378135
  398209
  62300
  397463
  298297
  388969
GH78
  420186
GH79
  424838
  147667
  230631
  415729
GH81
  396927
GH81+CBM92
  229220
GH88
  395312
  422532
  418461
GH89
  337686
  422431
GH92
  406937
  423564
  305342
  423418
  147596
  420834
  173261
  301103
GH93
  305597
GH95
  377483
  415559
  381056
  203020
GH105
  424840
GH114
  400482
GH115
  188148
GH125
  395966
  410414
GH128
  23928
  400000
  415381
  200645
  422511
  154255
GH132
  346929
  70524
GH142+CBMnc
  422705
GH152
  366318
  423917
GH154
  223596
  418467
GH195
  392492
  418783
GHnc
  422112
  413259
  399055
  424682
  420214
  404699
  421108
  397244
  282230
  411066
  123454
  233743
  396029
  375290
  404588
GT1
  144690
  273677
  19774
  392772
  43913
  359806
  416249
  140368
  280267
GT2
  414725
  403621
  405652
  291347
  424962
  416681
  53500
  148745
  36815
  296416
  54104
  393325
  390917
GT3
  217870
GT4
  400974
  396266
  415295
  411500
  144783
GT8
  377789
  97601
  380747
  417013
GT15
  402147
  392301
  401137
  381391
GT17
  114104
GT20
  348058
  272707
  423866
  84790
  415905
GT21
  229961
GT22
  415189
  11145
  159358
  253403
GT24
  285792
GT31
  304505
  397600
  407164
GT32
  269587
  239752
  381564
  105861
  125934
  391244
  247492
  408326
  415271
GT33
  60908
GT34
  383074
  123711
GT35
  388642
GT39
  390111
  140920
  40109
GT41
  98202
GT48
  285807
GT50
  264286
GT57
  185255
  393261
GT58
  301785
GT59
  301250
GT62
  388154
  322591
  380511
GT64
  379392
  303378
GT66
  383819
GT69
  364872
  80947
  389640
  355821
GT71
  254788
GT76
  415011
GT90
  393062
  415795
  385646
  164323
  424156
  397401
  279397
  413813
GTnc
  400813
  394333
  394864
  404025
  420425
  405310
  397242
  378108
  417883
  359870
  404982
PL7
  420331
  401245
PL8
  25051
PL20
  373620
  424678
PL38
  418471
  22039
CE4
  333879
CE4+CBM18
  412610
CE5
  393830
  401361
  228191
  424364
CE5+CBM1
  416073
CE9
  362374
  422656
CE16
  376669
  62123
AA1
  157541
  405308
  420602
  388055
  415820
  423650
  397845
  21923
AA2
  400626
AA3
  387523
  381798
  254362
  424915
  417796
  410251
  130356
  92684
  398239
  420158
  392730
  410479
  305622
  27937
  402832
  390755
  423156
AA5
  405233
AA6
  379831
AA9
  37279
  421632
AA9+CBM1
  372860
AA11
  388690
  409856
  230723
AA14
  418124
  408454
CBM1
  377076
  372862
CBM1+CE15
  300844
CBM1+GH5
  127813
  381705
CBM1+GH6
  381723
CBM18+CE4
  204106
CBM18+CE4+CBM18+CBM18
  424964
CBM18+GH16
  107039
CBM18+GH18
  144170
  413628
CBM21
  398957
  307456
CBM48
  400481
CBM48+GH13
  403370
CBM50
  27342
  394548
CBM50+CBM18+GH18
  420952
  415438
  419441
CBM50+CBM50
  424896
CBM50+CBM50+CBM18+GH18
  423327
  421943
  240527
  420496
  410037
  420770
CBM50+CBM50+CBM18+GH18+CBM50
  417712
CBM50+CBM50+GH55
  143889
CBMnc
  110989
  408227
  391136
  211697

Together, these records describe Trichoderma brevicompactum TUCIM 3984 v1.0 (Tribrev1).